Type III secretion system in Loktanella salsilacus 1A07899

Genome GCF_024206795.1 (Alphaproteobacteria); 4 of 37 orthologous groups present.

- MltE, Lytic murein transglycosylase or regulatory protein (may contain LysM/invasin domain), includes type III secretion system proteins IagB/IpgF/YsaH (COG0741): KBW81_RS02510 (WP_254248205.1, 784 aa), KBW81_RS04940 (WP_245754102.1, 138 aa), KBW81_RS06945 (WP_254248800.1, 197 aa), KBW81_RS10860 (WP_254247183.1, 293 aa), KBW81_RS13475 (WP_245754128.1, 267 aa)
- SctL, Flagellar biosynthesis/Type III secretion system stator protein FliH/YscL/OrgB/HrpE, SctL family (COG1317): KBW81_RS16680 (WP_254249279.1, 215 aa)
- SctN, Flagellar biosynthesis/Type III secretion system ATPase FliI/YscN/InvC/EscN, SctN family (COG1157): KBW81_RS16750 (WP_254249289.1, 445 aa)
- SctQ, Flagellar biosynthesis/Type III secretion system protein FliN/YscQ/SpaO/HrcQ, SctQ family (COG1886): KBW81_RS05345 (WP_254248589.1, 120 aa), KBW81_RS16675 (WP_254249437.1, 122 aa)
Not found in this genome: FlgN (COG3418), LcrH (COG6021), LcrQ (COG6030), SctA (COG6009), SctB (COG6010), SctD (COG6011), SctE (COG5613), SctF (COG6012), SctG (COG3126), SctI (COG6013), SctJ (COG4669), SctK (COG6014), SctO (COG6015), SctP (COG6016), SctR (COG4790), SctS (COG4794), SctT (COG4791), SctU (COG4792), SctV (COG4789), SctW (COG6017), SycN (COG6023), TyeA (COG6024), YlqH (COG2257), YopE (COG6025), YopH (COG5599), YopM (COG4886), YopP (COG6026), YopR (COG6028), YopT (COG6029), YscB (COG6020), YscE (COG6019), YscG (COG6018), YscX (COG6022)
